DNA damage response > homologous recombination repair (HR) > BRCA1-BARD1 DNA-damage response heterodimer > component BRCA1/BARD1
Capsicum annuum, MapMan bin assignment (PLAZA 5.0)

Identifier: 14.3.1.1
Parent bin: DNA damage response > homologous recombination repair (HR) > BRCA1-BARD1 DNA-damage response heterodimer

Genes assigned to this bin (6):
- CAN.G1582.1
- CAN.G162.29
- CAN.G2319.1
- CAN.G36.29
- CAN.G941.4
- CAN.G960.75
